# Glycosylphosphatidylinositol (GPI)-anchor biosynthesis - Bos mutus (wild yak)
KEGG pathway bom00563
Organism: Bos mutus (wild yak) (Eukaryotes > Animals > Mammals > Artiodactyla)
The steps and any description are KEGG's general ones. This genome's genes are matched to them by orthology.
Class: Metabolism > Glycan biosynthesis and metabolism

[GPI-anchor biosynthesis, core oligosaccharide (module M00065, complete in this genome)]
1. 1-Phosphatidyl-D-myo-inositol => (GlcNAc)1 (Ino-P)1. UDP-N-acetyl-D-glucosamine + 1-Phosphatidyl-D-myo-inositol <=> UDP + G00143 (R05916, EC 2.4.1.198). Catalysed by phosphatidylinositol N-acetylglucosaminyltransferase subunit A: PIGA (102276296); phosphatidylinositol N-acetylglucosaminyltransferase subunit H: PIGH (102285286); phosphatidylinositol N-acetylglucosaminyltransferase subunit C: PIGC (102280146); phosphatidylinositol N-acetylglucosaminyltransferase subunit Q: PIGQ (102266793); phosphatidylinositol N-acetylglucosaminyltransferase subunit P: PIGP (102275107), 102277307; dolichol phosphate-mannose biosynthesis regulatory protein: DPM2 (102264535); phosphatidylinositol N-acetylglucosaminyltransferase subunit Y: PIGY (102272292).
2. (GlcNAc)1 (Ino-P)1 => (GlcN)1 (Ino-P)1. G00143 + H2O <=> G00144 + Acetate (R05917, EC 3.5.1.89). Catalysed by N-acetylglucosaminylphosphatidylinositol deacetylase: PIGL (102267257).
3. (GlcN)1 (Ino-P)1 => (GlcN)1 (Ino(acyl)-P)1. G00144 + Palmitoyl-CoA <=> G00145 + CoA (R05918, EC 2.3.-.-). Catalysed by glucosaminylphosphatidylinositol acyltransferase: PIGW (102266929).
4. (GlcN)1 (Ino(acyl)-P)1 => (GlcN)1 (Ino(acyl)-P)1 (Man)1. Dolichyl phosphate D-mannose + G00145 <=> Dolichyl phosphate + G00146 (R05919, EC 2.4.1.-). Catalysed by GPI mannosyltransferase 1 subunit M: PIGM (102270715); GPI mannosyltransferase 1 subunit X: PIGX (102265146).
5. (GlcN)1 (Ino(acyl)-P)1 (Man)1 <=> (GlcN)1 (Ino(acyl)-P)1 (Man)2. G00146 + Dolichyl phosphate D-mannose <=> G13128 + Dolichyl phosphate (R12350, EC 2.4.1.-). Catalysed by GPI mannosyltransferase 2: PIGV (102272661).
6. (GlcN)1 (Ino(acyl)-P)1 (Man)2 <=> (GlcN)1 (Ino(acyl)-P)1 (Man)2 (EtN)1 (P)1. G13128 + Phosphatidylethanolamine <=> G00148 + 1,2-Diacyl-sn-glycerol (R12351, EC 2.7.-.-). Catalysed by GPI ethanolamine phosphate transferase 1: PIGN (102286262).
7. (GlcN)1 (Ino(acyl)-P)1 (Man)2 (EtN)1 (P)1 => (GlcN)1 (Ino(acyl)-P)1 (Man)3 (EtN)1 (P)1. Dolichyl phosphate D-mannose + G00148 <=> Dolichyl phosphate + G00149 (R05922, EC 2.4.1.-). Catalysed by GPI mannosyltransferase 3: PIGB (102276022).
8. (GlcN)1 (Ino(acyl)-P)1 (Man)3 (EtN)1 (P)1 => (GlcN)1 (Ino(acyl)-P)1 (Man)3 (EtN)2 (P)2. Phosphatidylethanolamine + G00149 <=> 1,2-Diacyl-sn-glycerol + G13044 (R08107, EC 2.7.-.-). Catalysed by GPI ethanolamine phosphate transferase 2/3 subunit F: PIGF (102265042); GPI ethanolamine phosphate transferase 3 subunit O: PIGO (102279469).
9. (GlcN)1 (Ino(acyl)-P)1 (Man)3 (EtN)2 (P)2 => (GlcN)1 (Ino(acyl)-P)1 (Man)3 (EtN)3 (P)3. Phosphatidylethanolamine + G13044 <=> 1,2-Diacyl-sn-glycerol + G13152 (R12702, EC 2.7.-.-). Catalysed by GPI ethanolamine phosphate transferase 2/3 subunit F: PIGF; ethanolamine phosphate transferase 2 subunit G: PIGG (102282329).

[GPI-anchor remodeling (module M00983, complete in this genome)]
1. C22970 => C22971. C22970 + H2O <=> C22971 + Hexadecanoic acid (R13398, EC 3.-.-.-). Catalysed by GPI inositol-deacylase: PGAP1 (102280859).
2. C22971 => C22963. C22971 + H2O <=> C22963 + Ethanolamine phosphate (R13399, EC 3.1.-.-). Catalysed by ethanolamine phosphate phosphodiesterase: MPPE1 (102286175).
3. C22963 => C22964. C22963 + H2O <=> C22964 + Unsaturated fatty acid (R13394, EC 3.1.1.-). Catalysed by post-GPI attachment to proteins factor 3: PGAP3 (102267697).
4. C22964 => C22965. C22964 + Stearoyl-CoA <=> C22965 + CoA (R13396, EC 2.3.1.-). Catalysed by post-GPI attachment to proteins factor 2: PGAP2 (102271003).

[Further reactions]
(GlcN)1 (Ino-P)1 => 6-(alpha-D-glucosaminyl)-1D-myo-inositol. G00144 + H2O <=> 6-(alpha-D-glucosaminyl)-1D-myo-inositol + Phosphatidate (R06623, EC 3.1.4.50). Catalysed by glycosylphosphatidylinositol phospholipase D: GPLD1 (102286788).
Dolichyl phosphate D-mannose + (GlcN)1 (Ino(acyl)-P)1 (Man)3 (EtN)1 (P)1 => (GlcN)1 (Ino(acyl)-P)1 (Man)4 (EtN)1 (P)1. Dolichyl phosphate D-mannose + G00149 <=> Dolichyl phosphate + G00140 (R07129, EC 2.4.1.-). Catalysed by GPI mannosyltransferase 4: PIGZ (102284048).
(GlcN)1 (Ino(acyl)-P)1 (Man)4 (EtN)1 (P)1 + Phosphatidylethanolamine => (GlcN)1 (Ino(acyl)-P)1 (Man)4 (EtN)2 (P)2. Phosphatidylethanolamine + G00140 <=> 1,2-Diacyl-sn-glycerol + G00141 (R05923, EC 2.7.-.-). Catalysed by GPI ethanolamine phosphate transferase 2/3 subunit F: PIGF; GPI ethanolamine phosphate transferase 3 subunit O: PIGO.
(GlcN)1 (Ino(acyl)-P)1 (Man)4 (EtN)2 (P)2 + Phosphatidylethanolamine => (GlcN)1 (Ino(acyl)-P)1 (Man)4 (EtN)3 (P)3. Phosphatidylethanolamine + G00141 <=> 1,2-Diacyl-sn-glycerol + G00151 (R05924, EC 2.7.-.-). Catalysed by GPI ethanolamine phosphate transferase 2/3 subunit F: PIGF; ethanolamine phosphate transferase 2 subunit G: PIGG.
C22972 => Hexadecanoic acid + C22966. C22972 + H2O <=> C22966 + Hexadecanoic acid (R12687, EC 3.-.-.-). Catalysed by GPI inositol-deacylase: PGAP1.
C22966 => C22967. C22966 + H2O <=> C22967 + Unsaturated fatty acid (R13395, EC 3.1.1.-). Catalysed by post-GPI attachment to proteins factor 3: PGAP3.
(GlcN)1 (Man)3 (EtN)2 (P)2 (protein)1 (Ino-P)1 => (GalNAc)1 (GlcN)1 (Man)3 (EtN)2 (P)2 (protein)1 (Ino-P)1. UDP-N-acetyl-D-galactosamine + G13046 <=> UDP + G13350 (R13390). Catalysed by post-GPI attachment to proteins factor 4: PGAP4 (102288220).
(GalNAc)1 (GlcN)1 (Man)3 (EtN)2 (P)2 (protein)1 (Ino-P)1 => (Gal)1 (GalNAc)1 (GlcN)1 (Man)3 (EtN)2 (P)2 (protein)1 (Ino-P)1. UDP-D-galactose + G13350 <=> UDP + G13351 (R13391, EC 2.4.1.62). Catalysed by ganglioside galactosyltransferase: B3GALT4 (102287503).

[Other genes on the map]
GPAA1 (102270190): GPI-anchor transamidase subunit GAA1 [K05289]
PIGK (102280404): GPI-anchor transamidase subunit K [K05290]
PIGS (102266897): GPI-anchor transamidase subunit S [K05291]
PIGT (102286465): GPI-anchor transamidase subunit T [K05292]
PIGU (102265722): GPI-anchor transamidase subunit U [K05293]

[Modules complete in this genome]
GPI-anchor biosynthesis, core oligosaccharide (M00065)
GPI-anchor remodeling (M00983)
